Pyridoxal 5'-phosphate biosynthesis in Mobiluncus curtisii ATCC 43063

Class: Cofactor biosynthesis. Proteins placed by automatic annotation (unreviewed entries).

Member: pyridoxal 5'-phosphate synthase (glutamine hydrolyzing) (EC 4.3.3.6). Genes: pdxS (HMPREF0573_11752, D6ZHG3)
  aldehydo-D-ribose 5-phosphate + D-glyceraldehyde 3-phosphate + L-glutamine = pyridoxal 5'-phosphate + L-glutamate + phosphate + 3 H2O + H(+) [RHEA:31507]
Member: pyridoxal 5'-phosphate synthase (glutamine hydrolyzing) (EC 4.3.3.6); glutaminase (EC 3.5.1.2). Genes: pdxT (HMPREF0573_11751, D6ZHG2)
  aldehydo-D-ribose 5-phosphate + D-glyceraldehyde 3-phosphate + L-glutamine = pyridoxal 5'-phosphate + L-glutamate + phosphate + 3 H2O + H(+) [RHEA:31507]
  L-glutamine + H2O = L-glutamate + NH4(+) [RHEA:15889]
